AGORA2 Bacillus massilioanorexius AP8: Reactions with no subsystem
Organism: Bacillus massilioanorexius AP8
22 reactions and 63 genes.

- ADP [cytosol] + 4 proton [extracellular space] + hydrogenphosphate [cytosol] -> ATP [cytosol] + Water [cytosol] + 3 proton [cytosol]. ATP synthase (four protons for one ATP) (EC 3.6.3.14), encoded by BN349_RS15255 and unknown genes and BN349_RS15260 and BN349_RS15290 and BN349_RS15250 and BN349_RS15270 and BN349_RS15265 and unknown gene.
- 2 proton [cytosol] + 0.5 O2 [cytosol] + Ubiquinol-8 [cytosol] -> Water [cytosol] + 2 proton [extracellular space] + Ubiquinone-8 [cytosol]. cytochrome oxidase bd (ubiquinol-8: 2 protons) (EC 1.10.3.14), encoded by unknown genes and BN349_RS13420) or unknown genes and BN349_RS23230).
- 4 proton [cytosol] + Menaquinol 7 [cytosol] + 0.5 O2 [cytosol] -> Water [cytosol] + 4 proton [extracellular space] + Menaquinone 7 [cytosol]. menaquinol oxidase (7:2 protons) (EC 1.10.3.12), encoded by BN349_RS11775 and BN349_RS11785 and BN349_RS11770 and BN349_RS11780.
- 2 Ferricytochrome c [cytosol] + proton [cytosol] + Menaquinol 7 [cytosol] <-> 2 Ferrocytochrome C [cytosol] + 3 proton [extracellular space] + Menaquinone 7 [cytosol]. Cytochrome-c reductase (menaquinol 7: 3 protons) (EC 1.10.2.2), encoded by BN349_RS09250 and BN349_RS09240 and BN349_RS09245.
- 2 Ferrocytochrome C + 2 proton + 0.5 O2 -> 2 Ferricytochrome c + Water in the cytosol. cytochrome-c oxidase (2 protons) (EC 1.9.3.1), encoded by BN349_RS11390 or BN349_RS11375 or BN349_RS11385 or BN349_RS11380.
- 2 Ferrocytochrome C [cytosol] + 6 proton [cytosol] + 0.5 O2 [cytosol] -> 2 Ferricytochrome c [cytosol] + Water [cytosol] + 4 proton [extracellular space]. cytochrome-c oxidase (H+/e- = 2) (EC 1.9.3.1), encoded by BN349_RS11375 and BN349_RS11385 and BN349_RS11380 and BN349_RS11390.
- Formate [cytosol] + 3 proton [cytosol] + Ubiquinone-8 [cytosol] -> Carbon dioxide [cytosol] + 2 proton [extracellular space] + Ubiquinol-8 [cytosol]. formate dehydrogenase (quinone-8: 2 protons) (EC 1.1.5.6), encoded by unknown gene and BN349_RS07765 and unknown genes.
- Hydrogen [cytosol] + 2 proton [cytosol] + Ubiquinone-8 [cytosol] -> 2 proton [extracellular space] + Ubiquinol-8 [cytosol]. hydrogenase (ubiquinone-8: 2 protons) (EC 1.12.99.6), encoded by (BN349_RS07715 and BN349_RS07710) or (unknown gene and BN349_RS02730 and unknown genes and BN349_RS07705).
- proton + Nicotinamide adenine dinucleotide - reduced + Ubiquinone-8 -> Nicotinamide adenine dinucleotide + Ubiquinol-8 in the cytosol. NADH dehydrogenase (ubiquinone-8 ) (EC 1.6.5.3), encoded by BN349_RS03930 or BN349_RS18250 or BN349_RS21030 or BN349_RS18575 or BN349_RS23550 or BN349_RS10035 or BN349_RS18275.
- 4.5 proton [cytosol] + Nicotinamide adenine dinucleotide - reduced [cytosol] + Ubiquinone-8 [cytosol] -> 3.5 proton [extracellular space] + Nicotinamide adenine dinucleotide [cytosol] + Ubiquinol-8 [cytosol]. NADH dehydrogenase (ubiquinone-8 & 3.5 protons) (EC 1.6.5.3), encoded by BN349_RS15210 and unknown gene and BN349_RS15200 and BN349_RS15230 and unknown genes and BN349_RS15220 and BN349_RS15205 and BN349_RS15195 and BN349_RS15215 and BN349_RS15190 and BN349_RS15225 and BN349_RS15245 and BN349_RS15240.
- 2 proton [cytosol] + Nitrate [cytosol] + Ubiquinol-8 [cytosol] -> Water [cytosol] + 2 proton [extracellular space] + Nitrite [cytosol] + Ubiquinone-8 [cytosol]. Nitrate reductase (Ubiquinol-8) (EC 1.7.99.4), encoded by BN349_RS02865 and BN349_RS02850 and BN349_RS02860 and BN349_RS02855.
- 2 proton [cytosol] + Menaquinol 8 [cytosol] + 0.5 O2 [cytosol] -> Water [cytosol] + 2 proton [extracellular space] + Menaquinone 8 [cytosol]. cytochrome oxidase bd (menaquinol-8: 2 protons) (EC 1.10.3.12), encoded by BN349_RS13420.
- Hydrogen [cytosol] + 2 proton [cytosol] + Menaquinone 8 [cytosol] -> 2 proton [extracellular space] + Menaquinol 8 [cytosol]. Hydrogenase (menaquinone8: 2 protons) (EC 1.12.99.6), encoded by BN349_RS07715 and BN349_RS07710.
- Dimethyl sulfoxide + Menaquinol 8 -> Dimethyl sulfide + Water + Menaquinone 8 in the cytosol. Dimethyl sulfoxide reductase (Menaquinol 8) (EC 1.8.5.3), encoded by (BN349_RS13270 or BN349_RS17145 or BN349_RS14475 or BN349_RS21880 or BN349_RS23615) and (BN349_RS23360 or BN349_RS22895 or BN349_RS04785 or BN349_RS17150 or BN349_RS13265 or BN349_RS04750) and (BN349_RS04745 or BN349_RS13260 or BN349_RS17155 or BN349_RS14470 or BN349_RS04805 or BN349_RS21875).
- proton + Menaquinone 8 + Nicotinamide adenine dinucleotide - reduced -> Menaquinol 8 + Nicotinamide adenine dinucleotide in the cytosol. NADH dehydrogenase (menaquinone-8 & 0 protons) (EC 1.6.5.3), encoded by BN349_RS03930 or BN349_RS18250 or BN349_RS18575 or BN349_RS21030 or BN349_RS23550 or BN349_RS10035 or BN349_RS18275.
- 2 proton [cytosol] + Menaquinol 8 [cytosol] + Nitrate [cytosol] -> Water [cytosol] + 2 proton [extracellular space] + Menaquinone 8 [cytosol] + Nitrite [cytosol]. Nitrate reductase (Menaquinol-8) (EC 1.7.99.4), encoded by BN349_RS02865 and BN349_RS02850 and BN349_RS02855 and BN349_RS02860.
- 0.0079397 10-Formyltetrahydrofolate + 0.0079397 2-Demethylmenaquinone 8 + 0.0079397 5-Methyltetrahydrofolate + 0.0079397 acyl carrier protein + 0.0018061 Peptidoglycan polymer (n subunits) + 0.0079397 Adenosylcobalamin + 0.0018061 Anteisoheptadecanoyllipoteichoic acid (n=24), linked, unsubstituted + 0.0018061 Anteisoheptadecanoyllipoteichoic acid (n=24), linked, N-acetyl-D-glucosamine + 0.0018061 Anteisoheptadecanoyllipoteichoic acid (n=24), linked, D-alanine substituted + 0.0018061 Anteisoheptadecanoyllipoteichoic acid (n=24), linked, glucose substituted + 0.26756 L-alanine + 0.0079397 S-Adenosyl-L-methionine + 0.1934 L-arginine + 0.14833 L-asparagine + 0.14833 L-aspartate + 41.2914 ATP + 0.0079397 calcium(2+) + 0.0079397 Chloride + 0.0085871 cardiolipin (tetraoctadecanoyl, n-C18:0) + 0.0085871 cardiolipin (14-methyl-hexadecanoyl, anteiso-C17) + 0.0085871 cardiolipin (15-methyl-hexadecanoyl, iso-C17) + 0.0079397 Coenzyme A + 0.0079397 Co2+ + 0.026124 CTP + 0.0079397 Cu2+ + 0.056954 L-cysteine + 0.017712 dATP + 0.0091653 dCTP + 0.0091653 dGTP + DNA replication + 0.017712 dTTP + 0.0079397 Flavin adenine dinucleotide oxidized + 0.0079397 Fe2+ + 0.0079397 Fe3+ + 0.261 L-glutamine + 0.261 L-glutamate + 0.40933 Glycine + 0.0018061 glycerol teichoic acid (n=45), linked, unsubstituted + 0.0018061 glycerol teichoic acid (n=45), linked, D-ala substituted + 0.0018061 glycerol teichoic acid (n=45), linked, glucose substituted + 0.0079397 Reduced glutathione + 0.042403 GTP + 41.257 proton + 0.081948 L-histidine + 0.0018061 Isoheptadecanoyllipoteichoic acid (n=24), linked, unsubstituted + 0.0018061 Isoheptadecanoyllipoteichoic acid (n=24), linked, N-acetyl-D-glucosamine + 0.0018061 Isoheptadecanoyllipoteichoic acid (n=24), linked, D-alanine substituted + 0.0018061 Isoheptadecanoyllipoteichoic acid (n=24), linked, glucose substituted + 0.27043 L-isoleucine + 0.0079397 potassium + 0.34746 L-leucine + 0.3237 L-lysine + 0.1135 L-methionine + 0.0079397 magnesium + 0.0079397 Mn2+ + 0.0079397 Menaquinone 8 + 0.0079397 Nicotinamide adenine dinucleotide + 0.0079397 Nicotinamide adenine dinucleotide phosphate + 0.0085871 phosphatidylethanolamine (dioctadecanoyl, n-C18:0) + 0.0085871 Phosphatidylethanolamine (14-methyl-hexadecanoyl, anteiso-C17) + 0.0085871 Phosphatidylethanolamine (15-methyl-hexadecanoyl, iso-C17) + 0.0085871 Phosphatidylglycerol (dioctadecanoyl, n-C18:0) + 0.0085871 Phosphatidylglycerol (14-methyl-hexadecanoyl, anteiso-C17) + 0.0085871 Phosphatidylglycerol (15-methyl-hexadecanoyl, iso-C17) + 0.17619 L-phenylalanine + 0.0079397 Protoheme + 0.16103 L-proline + Protein biosynthesis + 0.0079397 Putrescine + 0.0079397 Pyridoxal 5-phosphate + 0.0079397 Ubiquinone-8 + 0.0079397 Riboflavin + RNA transcription + 0.21675 L-serine + 0.0079397 Siroheme + 0.0079397 sulfate + 0.0079397 Spermidine + 0.0018061 Stearoyllipoteichoic acid (n=24), linked, unsubstituted + 0.0018061 Stearoyllipoteichoic acid (n=24), linked, N-acetyl-D-glucosamine + 0.0018061 Stearoyllipoteichoic acid (n=24), linked, D-alanine substituted + 0.0018061 Stearoyllipoteichoic acid (n=24), linked, glucose substituted + 0.0018061 minor teichoic acid (acetylgalactosamine glucose phosphate, n=30) + 0.0079397 5,6,7,8-Tetrahydrofolate + 0.0079397 Thiamine diphosphate + 0.18684 L-threonine + 0.054496 L-tryptophan + 0.11104 L-tyrosine + 0.0018061 Undecaprenyl diphosphate + 0.001806 UDP-D-glucuronate + 0.028225 UTP + 0.30772 L-valine + 0.0079397 Zinc -> 0.0072242 Peptidoglycan polymer (n-1 subunits) + 41.257 ADP + 0.0079397 apoprotein + Produced biomass + 0.0079397 Cobinamide + 0.0079397 5,6-Dimethylbenzimidazole + 45.354 Water + 41.2491 hydrogenphosphate + 0.1849 Diphosphate in the cytosol. bio1, no gene assigned.
- proton + Menaquinol 8 + Trimethylamine N-oxide -> Water + Menaquinone 8 + trimethylamine in the cytosol. Trimethylamine N-oxide reductase (menaquinol 8) (EC 1.6.6.9), encoded by (BN349_RS04785 or BN349_RS22895 or BN349_RS23360 or BN349_RS04750 or BN349_RS13265 or BN349_RS17150) and (BN349_RS21875 or BN349_RS04805 or BN349_RS17155 or BN349_RS14470 or BN349_RS13260 or BN349_RS04745) and (BN349_RS17145 or BN349_RS13270 or BN349_RS21880 or BN349_RS14475 or BN349_RS23615).
- 2-Demethylmenaquinol 8 + Dimethyl sulfoxide -> 2-Demethylmenaquinone 8 + Dimethyl sulfide + Water in the cytosol. Dimethyl sulfoxide reductase (Demethylmenaquinol 8) (EC 1.8.5.3), encoded by (BN349_RS04745 or BN349_RS13260 or BN349_RS14470 or BN349_RS17155 or BN349_RS04805 or BN349_RS21875) and (BN349_RS04785 or BN349_RS22895 or BN349_RS23360 or BN349_RS04750 or BN349_RS13265 or BN349_RS17150) and (BN349_RS21880 or BN349_RS14475 or BN349_RS23615 or BN349_RS17145 or BN349_RS13270).
- 2-Demethylmenaquinone 8 + Hydrogen -> 2-Demethylmenaquinol 8 in the cytosol. Hydrogenase (Demethylmenaquinone-8: 2 protons) (EC 1.12.99.6), encoded by BN349_RS07715 and BN349_RS07710.
- 2-Demethylmenaquinol 8 + proton + Trimethylamine N-oxide -> 2-Demethylmenaquinone 8 + Water + trimethylamine in the cytosol. Trimethylamine N-oxide reductase (demethylmenaquinol 8) (EC 1.6.6.9), encoded by (BN349_RS23615 or BN349_RS14475 or BN349_RS21880 or BN349_RS13270 or BN349_RS17145) and (BN349_RS04785 or BN349_RS22895 or BN349_RS23360 or BN349_RS13265 or BN349_RS04750 or BN349_RS17150) and (BN349_RS17155 or BN349_RS14470 or BN349_RS13260 or BN349_RS04745 or BN349_RS21875 or BN349_RS04805).
- 2-Demethylmenaquinone 8 + proton + Nicotinamide adenine dinucleotide - reduced -> 2-Demethylmenaquinol 8 + Nicotinamide adenine dinucleotide in the cytosol. NADH dehydrogenase (demethylmenaquinone-8 & 0 protons) (EC 1.6.5.3), encoded by BN349_RS21030 or BN349_RS18575 or BN349_RS03930 or BN349_RS18250 or BN349_RS18275 or BN349_RS23550 or BN349_RS10035.

Genes: BN349_RS15255, BN349_RS15260, BN349_RS15290, BN349_RS15250, BN349_RS15270, BN349_RS15265, BN349_RS11390, BN349_RS11375, BN349_RS11385, BN349_RS11380, BN349_RS09250, BN349_RS09240, BN349_RS09245, BN349_RS13420, BN349_RS23230, BN349_RS11775, BN349_RS11785, BN349_RS11770, BN349_RS11780, BN349_RS13270, BN349_RS17145, BN349_RS14475, BN349_RS21880, BN349_RS23615, BN349_RS23360, BN349_RS22895, BN349_RS04785, BN349_RS17150, BN349_RS13265, BN349_RS04750, BN349_RS04745, BN349_RS13260, BN349_RS17155, BN349_RS14470, BN349_RS04805, BN349_RS21875, BN349_RS07765, BN349_RS07715, BN349_RS07710, BN349_RS02730, BN349_RS07705, BN349_RS03930, BN349_RS18250, BN349_RS18575, BN349_RS21030, BN349_RS23550, BN349_RS10035, BN349_RS18275, BN349_RS15210, BN349_RS15200, BN349_RS15230, BN349_RS15220, BN349_RS15205, BN349_RS15195, BN349_RS15215, BN349_RS15190, BN349_RS15225, BN349_RS15245, BN349_RS15240, BN349_RS02865, BN349_RS02850, BN349_RS02860, BN349_RS02855